Lipoprotein biosynthesis (N-acyl transfer) in Gellertiella hungarica

Class: Protein modification. Proteins placed by automatic annotation (unreviewed entries).

Member: apolipoprotein N-acyltransferase (EC 2.3.1.269). Genes: lnt (GGR23_000991, A0A7W6J302)
  N-terminal S-1,2-diacyl-sn-glyceryl-L-cysteinyl-[lipoprotein] + a glycerophospholipid = N-acyl-S-1,2-diacyl-sn-glyceryl-L-cysteinyl-[lipoprotein] + a 2-acyl-sn-glycero-3-phospholipid + H(+) [RHEA:48228]
